MapMan bin: Protein homeostasis > protein quality control > Hsp90 chaperone system > chaperone (Hsp90)
Species: Avicennia marina
Database: MapMan bin assignment (PLAZA 5.0)
Identifier: 19.1.6.1
Parent bin: Protein homeostasis > protein quality control > Hsp90 chaperone system

Genes assigned to this bin (13):
MSTRG.1183 MSTRG.11958 MSTRG.11959 MSTRG.12238 MSTRG.13033 MSTRG.14505 MSTRG.17132 MSTRG.20694 MSTRG.25258 MSTRG.27084 MSTRG.7723 MSTRG.784 MSTRG.8710
